# Phenylalanine metabolism - Oscillatoria nigro-viridis
KEGG pathway oni00360
Organism: Oscillatoria nigro-viridis (Prokaryotes > Bacteria > Cyanobacteriota > Phormidium)
Projected from a reference pathway through KEGG orthologs, so not all of it need apply to this organism.
Class: Metabolism > Amino acid metabolism

[Reactions]
- Phenylpyruvate <=> L-Phenylalanine. L-Phenylalanine + 2-Oxoglutarate <=> Phenylpyruvate + L-Glutamate (R00694, EC 2.6.1.1, 2.6.1.9). Catalysed by aspartate aminotransferase: Osc7112_1685; histidinol-phosphate aminotransferase: Osc7112_0594, Osc7112_2503.
- Phenylpyruvate => 2-Hydroxyphenylacetate. Phenylpyruvate + Oxygen <=> 2-Hydroxyphenylacetate + CO2 (R01372, EC 1.13.11.27). Catalysed by 4-hydroxyphenylpyruvate dioxygenase: Osc7112_3007.
- 2-Phenylacetamide => Phenylacetic acid. 2-Phenylacetamide + H2O <=> Phenylacetic acid + Ammonia (R02540, EC 3.5.1.4). Catalysed by amidase: Osc7112_2076.
- Phenethylamine <=> Phenylacetaldehyde. Phenethylamine + Oxygen + H2O <=> Phenylacetaldehyde + Ammonia + Hydrogen peroxide (R02613, EC 1.4.3.4). Catalysed by monoamine oxidase: Osc7112_1775.
